Solute transport > primary active transport > P-type ATPase superfamily > P4 family > phospholipid flippase complex > regulatory component ALIS
Chenopodium quinoa, MapMan bin assignment (PLAZA 5.0)

Identifier: 24.1.2.4.1.2
Parent bin: Solute transport > primary active transport > P-type ATPase superfamily > P4 family > phospholipid flippase complex

Genes assigned to this bin (4):
- AUR62004759
- AUR62037494
- LOC110722411 (ALA-interacting subunit 3-like)
- LOC110731973 (ALA-interacting subunit 3-like)
